A KEGG organism pathway
Organism: Pongo pygmaeus (Bornean orangutan) (Eukaryotes > Animals > Mammals > Primates)
The steps and any description are KEGG's general ones. This genome's genes are matched to them by orthology.

[Interactions and regulation (reference wiring, genes placed by orthology)]
- Key: -> activation, -| inhibition, => induced expression, =| repressed expression, --- binding, -+- dissociation, ..> indirect effect, -/- lost interaction, ... state change.
- Retinoate/9-cis-Retinoic acid -/- the complex of RXRA/RXRB/RXRG + RARB
- BCL2 -| BAX
- TP53 -/- CDKN1A; GADD45A/GADD45B/GADD45G; BAX; BAK1/129011548 [BAK]; DDB2; POLK
- CYCS group (CYCS, 129007456 [CYC], 129011544 [CYC], 129011861 [CYC], 129011906 [CYC], 129015902 [CYC], 129024929 [CYC], 129029732 [CYC], 129031577 [CYC], 129041719 [CYC], 129042709 [CYC], 129042841 [CYC], 129042854 [CYC]) -/- CASP9
- CASP9 -/- CASP3
- APAF1 -/- CASP9
- E2F1/E2F2/E2F3 -+- RB1
- the complex of MAX + MYC => the complex of CDK4/CDK6 + CCND1; CKS1B group (CKS1B, CKS2, 129009008 [CKS1], 129013071 [CKS1])
- the complex of MAX + MYC -| ZBTB17
- ZBTB17 => CDKN2B
- CDKN2B -| the complex of CDK4/CDK6 + CCND1
- the complex of CDK4/CDK6 + CCND1 phosphorylates RB1
- CKS1B group -> SKP2
- SKP2 -| CDKN1B
- CDKN1B -| the complex of CCNE1/CCNE2 + CDK2
- the complex of CCNE1/CCNE2 + CDK2 phosphorylates RB1
- LAMC1 group (LAMC1, LAMB1, LAMA1, LAMA2, FN1, COL4A2, COL4A1, COL4A5, COL4A6, COL4A4, COL4A3, LAMA3, LAMA5, LAMA4, LAMB2, LAMB3, LAMB4, LAMC2, LAMC3) -> the complex of ITGB1 + ITGA2B group (ITGA2B, ITGA2, ITGA3, ITGA6, ITGAV)
- the complex of ITGB1 + ITGA2B group -> PTK2
- PTK2 -> PIK3CD group (PIK3CD, PIK3CB, PIK3CA, PIK3R2, PIK3R1, PIK3R3)
- PIK3CD group is linked to AKT1/AKT2/AKT3 via Phosphatidylinositol-3,4,5-trisphosphate
- AKT1/AKT2/AKT3 -> CHUK/IKBKB/IKBKG (phosphorylation)
- CHUK/IKBKB/IKBKG phosphorylates NFKBIA
- NFKBIA -+- NFKB1/RELA
- NFKB1/RELA => CCND1; BIRC3 group (BIRC3, BIRC2, XIAP, BIRC7); BCL2L1; TRAF1 group (TRAF1, TRAF2, TRAF3, TRAF6, TRAF4, TRAF5); PTGS2; NOS2
- PTEN/129043978 [PTEN] -/- Phosphatidylinositol-3,4,5-trisphosphate

[Genes]
- PIK3CD (129008277): (RefSeq) phosphatidylinositol 4,5-bisphosphate 3-kinase catalytic subunit delta isoform isoform X1 [K00922; EC 2.7.1.153]
- PIK3CB (129033450): (RefSeq) phosphatidylinositol 4,5-bisphosphate 3-kinase catalytic subunit beta isoform isoform X1 [K00922; EC 2.7.1.153]
- PIK3CA (129034089): (RefSeq) phosphatidylinositol 4,5-bisphosphate 3-kinase catalytic subunit alpha isoform [K00922; EC 2.7.1.153]
- PTEN (129006207): (RefSeq) phosphatidylinositol 3,4,5-trisphosphate 3-phosphatase and dual-specificity protein phosphatase PTEN isoform X1 [K01110; EC 3.1.3.16, 3.1.3.48, 3.1.3.67]
- 129043978: LOW QUALITY PROTEIN: phosphatidylinositol 3,4,5-trisphosphate 3-phosphatase and dual-specificity protein phosphatase PTEN-like [K01110; EC 3.1.3.16, 3.1.3.48, 3.1.3.67]
- FHIT (129032485): (RefSeq) bis(5'-adenosyl)-triphosphatase isoform X1 [K01522; EC 3.6.1.29]
- APAF1 (129009406): apoptotic protease-activating factor [K02084]
- CDK4 (129009437): (RefSeq) cyclin-dependent kinase 4 [K02089; EC 2.7.11.22]
- CDK6 (129040040): (RefSeq) cyclin-dependent kinase 6 [K02091; EC 2.7.11.22]
- BAX (129020237): (RefSeq) apoptosis regulator BAX isoform X2 [K02159]
- BCL2 (129018687): (RefSeq) apoptosis regulator Bcl-2 [K02161]
- CASP3 (129034663): (RefSeq) caspase-3 [K02187; EC 3.4.22.56]
- CDK2 (129009303): (RefSeq) cyclin-dependent kinase 2 isoform X1 [K02206; EC 2.7.11.22]
- 129009008: cyclin-dependent kinase regulatory subunit CKS1 [K02219]
- 129013071: cyclin-dependent kinase regulatory subunit CKS1 [K02219]
- CKS1B (129018554): cyclin-dependent kinase regulatory subunit CKS1 [K02219]
- CKS2 (129044342): cyclin-dependent kinase regulatory subunit CKS1 [K02219]
- NFKB1 (129034831): nuclear factor NF-kappa-B p105 subunit [K02580]
- PIK3R2 (129020276): phosphoinositide-3-kinase regulatory subunit alpha/beta/delta [K02649]
- PIK3R1 (129036613): phosphoinositide-3-kinase regulatory subunit alpha/beta/delta [K02649]
- PIK3R3 (129037454): phosphoinositide-3-kinase regulatory subunit alpha/beta/delta [K02649]
- TRAF1 (129044168): TNF receptor-associated factor 1 [K03172]
- TRAF2 (129044456): (RefSeq) TNF receptor-associated factor 2 isoform X1 [K03173; EC 2.3.2.27]
- TRAF3 (129013033): TNF receptor-associated factor 3 [K03174]
- TRAF6 (129007610): (RefSeq) TNF receptor-associated factor 6 [K03175; EC 2.3.2.27]
- POLK (129036877): DNA polymerase kappa isoform X1 [K03511; EC 2.7.7.7]
- SKP2 (129036105): F-box and leucine-rich repeat protein 1 (S-phase kinase-associated protein 2) [K03875]
- MYC (129042796): Myc proto-oncogene protein [K04377]
- CASP9 (129007040): (RefSeq) caspase-9 isoform X1 [K04399; EC 3.4.22.62]
- GADD45A (129015009): growth arrest and DNA-damage-inducible protein [K04402]
- GADD45B (129020730): growth arrest and DNA-damage-inducible protein [K04402]
- GADD45G (129044522): growth arrest and DNA-damage-inducible protein [K04402]
- TP53 (129017148): (RefSeq) cellular tumor antigen P53 [K04451]
- MAX (129013341): Max protein [K04453]
- AKT1 (129012311): (RefSeq) RAC-alpha serine/threonine-protein kinase isoform X1 [K04456; EC 2.7.11.1]
- AKT2 (129019700): (RefSeq) RAC-beta serine/threonine-protein kinase isoform X1 [K04456; EC 2.7.11.1]
- AKT3 (129043915): (RefSeq) RAC-gamma serine/threonine-protein kinase isoform X1 [K04456; EC 2.7.11.1]
- CHUK (129006790): (RefSeq) inhibitor of nuclear factor kappa-B kinase subunit alpha isoform X1 [K04467; EC 2.7.11.10]
- CCND1 (129008462): G1/S-specific cyclin-D1 [K04503]
- BCL2L1 (129021472): (RefSeq) bcl-2-like protein 1 [K04570]
- CDKN2B (129043707): cyclin-dependent kinase inhibitor 2B [K04685]
- XIAP (129024746): (RefSeq) E3 ubiquitin-protein ligase XIAP isoform X1 [K04725; EC 2.3.2.27]
- NFKBIA (129013001): NF-kappa-B inhibitor alpha [K04734]
- RELA (129008417): transcription factor p65 [K04735]
- LAMC1 (129016255): laminin, gamma 1 [K05635]
- LAMB1 (129040175): laminin, beta 1 [K05636]
- LAMA1 (129018973): laminin, alpha 1/2 [K05637]
- LAMA2 (129037964): laminin, alpha 1/2 [K05637]
- FN1 (129031315): fibronectin 1 [K05717]
- ITGB1 (129006069): integrin beta 1 [K05719]
- PTK2 (129043107): (RefSeq) focal adhesion kinase 1 isoform X1 [K05725; EC 2.7.10.2]
- COL4A2 (129011955): collagen type IV alpha [K06237]
- COL4A1 (129011956): collagen type IV alpha [K06237]
- COL4A5 (129024664): collagen type IV alpha [K06237]
- COL4A6 (129025087): collagen type IV alpha [K06237]
- COL4A4 (129032156): collagen type IV alpha [K06237]
- COL4A3 (129032158): collagen type IV alpha [K06237]
- LAMA3 (129018939): laminin, alpha 3/5 [K06240]
- LAMA5 (129021938): laminin, alpha 3/5 [K06240]
- LAMA4 (129039577): laminin, alpha 4 [K06241]
- LAMB2 (129033322): laminin, beta 2 [K06243]
- LAMB3 (129029964): laminin, beta 3 [K06244]
- LAMB4 (129040176): laminin, beta 4 [K06245]
- LAMC2 (129009870): laminin, gamma 2 [K06246]
- LAMC3 (129044004): laminin, gamma 3 [K06247]
- ITGA2B (129016733): (RefSeq) integrin alpha-IIb [K06476]
- ITGA2 (129037220): integrin alpha 2 [K06481]
- ITGA3 (129017657): integrin alpha 3 [K06482]
- ITGA6 (129031139): integrin alpha 6 [K06485]
- ITGAV (129031423): integrin alpha V [K06487]
- RB1 (129011272): (RefSeq) retinoblastoma-associated protein isoform X1 [K06618]
- E2F3 (129038721): transcription factor E2F3 [K06620]
- CDKN1B (129010319): cyclin-dependent kinase inhibitor 1B [K06624]
- CDKN1A (129038566): cyclin-dependent kinase inhibitor 1A [K06625]
- CCNE1 (129020992): (RefSeq) G1/S-specific cyclin-E1 isoform X1 [K06626]
- CCNE2 (129042533): (RefSeq) G1/S-specific cyclin-E2 isoform X1 [K06626]
- IKBKB (129043119): (RefSeq) inhibitor of nuclear factor kappa-B kinase subunit beta isoform X2 [K07209; EC 2.7.11.10]
- IKBKG (129023798): inhibitor of nuclear factor kappa-B kinase subunit gamma [K07210]
- RXRA (129043751): retinoid X receptor alpha [K08524]
- RXRB (129038161): retinoid X receptor beta [K08525]
- RXRG (129038924): retinoid X receptor gamma [K08526]
- RARB (129033907): retinoic acid receptor beta [K08528]
- 129007456: cytochrome c [K08738]
- 129011544: cytochrome c [K08738]
- 129011861: cytochrome c [K08738]
- 129011906: cytochrome c [K08738]
- 129015902: cytochrome c [K08738]
- 129024929: cytochrome c [K08738]
- 129029732: cytochrome c [K08738]
- 129031577: cytochrome c [K08738]
- CYCS (129040981): cytochrome c [K08738]
- 129041719: cytochrome c [K08738]
- 129042709: cytochrome c [K08738]
- 129042841: cytochrome c [K08738]
- 129042854: cytochrome c [K08738]
- E2F2 (129043819): transcription factor E2F2 [K09389]
- TRAF4 (129017864): TNF receptor-associated factor 4 [K09848]
- TRAF5 (129033607): TNF receptor-associated factor 5 [K09849]
- DDB2 (129008019): (RefSeq) DNA damage-binding protein 2 isoform X1 [K10140]
- ZBTB17 (129006773): zinc finger and BTB domain-containing protein 17 [K10500]
- PTGS2 (129013985): (RefSeq) prostaglandin G/H synthase 2 [K11987; EC 1.14.99.1]
- NOS2 (129018293): (RefSeq) nitric oxide synthase, inducible isoform X1 [K13241; EC 1.14.13.39]
- 129011548: bcl-2 homologous antagonist/killer-like [K14021]
- BAK1 (129037905): (RefSeq) bcl-2 homologous antagonist/killer isoform X1 [K14021]
- BIRC3 (129007347): (RefSeq) baculoviral IAP repeat-containing protein 3 isoform X1 [K16060]
- BIRC2 (129007619): (RefSeq) baculoviral IAP repeat-containing protein 2 [K16060]
- BIRC7 (129021882): (RefSeq) baculoviral IAP repeat-containing protein 7 isoform X1 [K16061]
- E2F1 (129021690): transcription factor E2F1 [K17454]

The pathway described above: Small cell lung cancer - Pongo pygmaeus (Bornean orangutan)
KEGG pathway ppyg05222
Class: Human Diseases > Cancer: specific types
